Alternate Carbon Metabolism in Lysobacter daejeonensis GH1 9
Subsystem of EMBL GEMs Lysobacter daejeonensis GH1 9, a genome-scale metabolic model of Lysobacter daejeonensis GH1 9. It holds 49 reactions and 42 genes.
The model file names no subsystems; reactions are grouped by the subsystem or pathway that their identifiers have in BiGG, VMH, KEGG or MetaCyc, so a group may be only a fragment of its pathway.

reaction | equation | compartment | EC | gene rule | PMID
5-dehydro-D-gluconate reductase | 5-Dehydro-D-gluconate + H+ + NADPH ⇌ D-Gluconate + NADP+ | cytosol | 1.1.1.69 | WP_036140037.1 | -
Arabinose-5-phosphate isomerase | D-Ribulose 5-phosphate ⇌ D-Arabinose 5-phosphate | cytosol | 5.3.1.13 | WP_036136945.1 | -
N-acetylmuramate 6-phosphate hydrolase | N-acetylmuramate 6-phosphate + H2O → N-Acetyl-D-glucosamine 6-phosphate + D-Lactate | cytosol | 4.2.1.126 | - | -
N-acetylglucosamine-6-phosphate deacetylase | N-Acetyl-D-glucosamine 6-phosphate + H2O → Acetate + D-Glucosamine 6-phosphate | cytosol | 3.5.1.25 | WP_036133458.1 | -
Adenosine hydrolase | Adenosine + H2O → Adenine + D-Ribose | cytosol | 3.2.2.8 | WP_036135653.1 | -
Ribokinase | ATP + D-Ribose → ADP + H+ + Alpha-D-Ribose 5-phosphate | cytosol | 2.7.1.15 | WP_036135531.1 | -
Alcohol dehydrogenase (glycerol) | D-Glyceraldehyde + H+ + NADH ⇌ Glycerol + NAD+ | cytosol | 1.1.1.72 | WP_036137157.1 | -
Aldehyde dehydrogenase (butanal, NAD) | Butanal + H2O + NAD+ → Butyrate (n-C4:0) + 2 H+ + NADH | cytosol | - | WP_036136198.1 | -
Butyraldehyde:ferredoxin oxidoreductase | Butanal + H2O + Ferredoxin (oxidized form 4:2) ⇌ Butyrate (n-C4:0) + 3 H+ + Ferredoxin (reduced form 4:2) | cytosol | - | - | -
Pyruvate synthase | 2-Oxobutanoate + CoA + Ferredoxin (oxidized form 4:2) ⇌ CO2 + H+ + Propanoyl-CoA + Ferredoxin (reduced form 4:2) | cytosol | - | - | -
3-methyl-2-oxobutanoate dehydrogenase (ferredoxin) | 3-Methyl-2-oxobutanoate + CoA + Ferredoxin (oxidized form 4:2) ⇌ CO2 + H+ + Isobutyryl-CoA + Ferredoxin (reduced form 4:2) | cytosol | - | - | -
3-methyl-2-oxopentanoate dehydrogenase (ferredoxin) | (S)-3-Methyl-2-oxopentanoate + CoA + Ferredoxin (oxidized form 4:2) ⇌ CO2 + H+ + 2-Methylbutanoyl-CoA + Ferredoxin (reduced form 4:2) | cytosol | - | - | -
2-methylcitrate synthase | H2O + Oxaloacetate + Propanoyl-CoA → 2-Methylcitrate + CoA + H+ | cytosol | 2.3.3.5 | WP_036137781.1 | -
2-methylcitrate dehydratase | 2-Methylcitrate → Cis-2-Methylaconitate + H2O | cytosol | 4.2.1.79 | - | -
2-methylisocitrate dehydratase | Cis-2-Methylaconitate + H2O ⇌ Methylisocitrate | cytosol | 4.2.1.99 | WP_036133359.1 or WP_036133368.1 or WP_036138977.1 | -
Methylisocitrate lyase | Methylisocitrate ⇌ Pyruvate + Succinate | cytosol | 4.1.3.30 | WP_036134411.1 or WP_036137783.1 | -
Propanoyl-CoA: succinate CoA-transferase | Propanoyl-CoA + Succinate → Propionate (n-C3:0) + Succinyl-CoA | cytosol | 2.8.3.1 | WP_036136600.1 | -
Acetate-CoA ligase (ADP-forming) | ATP + CoA + Propionate (n-C3:0) → ADP + Phosphate + Propanoyl-CoA | cytosol | 6.2.1.13 | WP_036137662.1 or WP_036137786.1 | -
Methylmalonyl-CoA mutase | Succinyl-CoA → (S)-Methylmalonyl-CoA | cytosol | - | WP_036140096.1 | -
Methylmalonyl-CoA decarboxylase | H+ + (S)-Methylmalonyl-CoA → CO2 + Propanoyl-CoA | cytosol | 4.1.1.9 | - | -
L-fucose isomerase | D Arabinose ⇌ D-Ribulose | cytosol | 5.3.1.3 | WP_036138596.1 | -
3,5-cyclic-nucleotide phosphodiesterase | H2O + Cyclic diguanosine monophosphate → H+ + 5-Phosphoguanylyl(3->5)guanosine | cytosol | - | WP_036133348.1 or WP_036133822.1 or WP_036134073.1 or WP_036136721.1 or WP_052107953.1 or WP_052107987.1 or WP_052108123.1 | -
Cytidine hydrolase | Cytidine + H2O → Cytosine + D-Ribose | cytosol | 3.2.2.8 | WP_036135653.1 | -
D(-)-tartrate dehydratase | D-tartrate → H2O + Oxaloacetate | cytosol | 4.2.1.81 | WP_036138969.1 | -
Fatty acid oxidation (Butanoyl-CoA ) | Butanoyl-CoA + FAD + H2O + NAD+ → Acetoacetyl-CoA + FADH2 + H+ + NADH | cytosol | - | WP_036135505.1 and WP_052107921.1 | -
Glycerol-3-phosphate dehydrogenase (NADP) | Glycerol 3-phosphate + NADP+ ⇌ Dihydroxyacetone phosphate + H+ + NADPH | cytosol | 1.1.1.94 | WP_036139862.1 | -
Alkaline phosphatase | Dihydroxyacetone phosphate + H2O → Dihydroxyacetone + Phosphate | cytosol | 3.1.3.2 | WP_052108194.1 | -
Galactokinase | ATP + D-Galactose ⇌ ADP + Alpha-D-Galactose 1-phosphate + H+ | cytosol | 2.7.1.6 | WP_084087265.1 | -
UDPglucose--hexose-1-phosphate uridylyltransferase | Alpha-D-Galactose 1-phosphate + UDPglucose ⇌ D-Glucose 1-phosphate + UDPgalactose | cytosol | 2.7.7.12 | - | -
UDPglucose 4-epimerase | UDPglucose ⇌ UDPgalactose | cytosol | 5.1.3.2 | WP_036137367.1 or WP_084087027.1 | -
B-galactosidase | H2O + Lactose → D-Galactose + D-Glucose | periplasm | 3.2.1.23 | WP_084087096.1 | -
Lactaldehyde dehydrogenase | H2O + L-Lactaldehyde + NAD+ → 2 H+ + L-Lactate + NADH | cytosol | 1.2.1.22 | WP_036136198.1 or WP_036137157.1 | -
Lacaldehyde reductase (S-propane-1,2-diol forming) | H+ + L-Lactaldehyde + NADH ⇌ (S)-Propane-1,2-diol + NAD+ | cytosol | 1.1.1.77 | - | -
Maltodextrin glucosidase (maltoheptaose) | H2O + Maltoheptaose → D-Glucose + Maltohexaose | cytosol | 3.2.1.20 | WP_036139126.1 | -
Xylose isomerase | D-Glucose ⇌ D-Fructose | cytosol | 5.3.1.5 | - | -
Maltodextrin glucosidase (maltohexaose) | H2O + Maltohexaose → D-Glucose + Maltopentaose | cytosol | 3.2.1.20 | WP_036139126.1 | -
Maltodextrin glucosidase (maltopentaose) | H2O + Maltopentaose → D-Glucose + Maltotetraose | cytosol | 3.2.1.74 | WP_036139126.1 | -
Maltodextrin glucosidase (maltotetraose) | H2O + Maltotetraose → D-Glucose + Maltotriose | cytosol | - | WP_036139126.1 | -
Maltodextrin glucosidase (maltotriose) | H2O + Maltotriose → D-Glucose + Maltose | cytosol | 3.2.1.20 | WP_036139126.1 | -
Phosphoglycolate phosphatase | 2-Phosphoglycolate + H2O → Glycolate + Phosphate | cytosol | 3.1.3.18 | WP_036135583.1 or WP_052108252.1 or WP_084087318.1 | -
Phosphomannomutase | D-Mannose 1-phosphate ⇌ D-Mannose 6-phosphate | cytosol | 5.4.2.8 | WP_036138088.1 | -
Mannose-6-phosphate isomerase | D-Mannose 6-phosphate ⇌ D-Fructose 6-phosphate | cytosol | 5.3.1.8 | - | -
Phosphopentomutase 2 (deoxyribose) | 2-Deoxy-D-ribose 1-phosphate ⇌ 2-Deoxy-D-ribose 5-phosphate | cytosol | 5.4.2.7 | - | -
Deoxyribose-phosphate aldolase | 2-Deoxy-D-ribose 5-phosphate → Acetaldehyde + Glyceraldehyde 3-phosphate | cytosol | 4.1.2.4 | WP_036134186.1 | -
Aldehyde dehydrogenase (acetaldehyde, NAD) | Acetaldehyde + H2O + NAD+ → Acetate + 2 H+ + NADH | cytosol | 1.2.1.5 | WP_036136198.1 or WP_036136455.1 | -
Sucrose hydrolyzing enzyme | H2O + Sucrose → D-Fructose + D-Glucose | cytosol | 3.2.1.48 | WP_036139126.1 | -
L(+)-tartrate dehydratase | L-tartrate → H2O + Oxaloacetate | cytosol | 4.2.1.32 | - | -
Tartronate semialdehyde reductase | 2-Hydroxy-3-oxopropanoate + H+ + NADH ⇌ (R)-Glycerate + NAD+ | cytosol | 1.1.1.60 | WP_036138099.1 | -
Uridine hydrolase | H2O + Uridine → D-Ribose + Uracil | cytosol | 3.2.2.3 | WP_036135653.1 | -